Phytohormone action > signalling peptides > CRP (cysteine-rich-peptide) category > RALF/RALFL-peptide activity
Anthoceros agrestis, MapMan bin assignment (PLAZA 5.0)

Identifier: 11.10.2.4
Parent bin: Phytohormone action > signalling peptides > CRP (cysteine-rich-peptide) category
Child terms with annotated genes: Phytohormone action > signalling peptides > CRP (cysteine-rich-peptide) category > RALF/RALFL-peptide activity > RALF-peptide receptor (CrRLK1L) (1); Phytohormone action > signalling peptides > CRP (cysteine-rich-peptide) category > RALF/RALFL-peptide activity > receptor CrRLK1L chaperone (LLG) (1)

Phytohormone action > signalling peptides > CRP (cysteine-rich-peptide) category > RALF/RALFL-peptide activity > RALF-peptide receptor (CrRLK1L) (1):
- AagrBONN_evm.TU.Sc2ySwM_228.5149

Phytohormone action > signalling peptides > CRP (cysteine-rich-peptide) category > RALF/RALFL-peptide activity > receptor CrRLK1L chaperone (LLG) (1):
AagrBONN_evm.TU.Sc2ySwM_344.3809
